Pathway: Pantothenate and CoA biosynthesis - Mycoplasmopsis bovigenitalium
KEGG pathway mbov00770
Organism: Mycoplasmopsis bovigenitalium (Prokaryotes > Bacteria > Mycoplasmatota > Mycoplasmopsis)
Genes are placed on KEGG's reference pathway by orthology. The organism may not use every step.
Class: Metabolism > Metabolism of cofactors and vitamins

## Reactions
  Pantetheine 4'-phosphate <=> Dephospho-CoA. ATP + Pantetheine 4'-phosphate <=> Diphosphate + Dephospho-CoA (R03035, EC 2.7.7.3). Catalysed by pantetheine-phosphate adenylyltransferase: MBVG596_0198.
  Dephospho-CoA => CoA. ATP + Dephospho-CoA <=> ADP + CoA (R00130, EC 2.7.1.24). Catalysed by dephospho-CoA kinase: MBVG596_0587.
  CoA + Apo-[acyl-carrier protein] => Acyl-carrier protein + Adenosine 3',5'-bisphosphate. CoA + Apo-[acyl-carrier protein] <=> Adenosine 3',5'-bisphosphate + Acyl-carrier protein (R01625, EC 2.7.8.7). Catalysed by holo-[acyl-carrier protein] synthase: MBVG596_0799.
